Organism: Tomitella fengzijianii HY188, genome GCF_007559025.1 (Actinomycetota); 3 of 6 orthologous groups of one pathway present.

- PpsA, Phosphoenolpyruvate synthase/pyruvate phosphate dikinase (COG0574; EC 2.7.9.1;EC 2.7.9.2): FO059_RS09340 (WP_143908235.1, 866 aa)
  pyruvate + phosphate + ATP = phosphoenolpyruvate + AMP + diphosphate + H(+); pyruvate + ATP + H2O = phosphoenolpyruvate + AMP + phosphate + 2 H(+)
- PckG, Phosphoenolpyruvate carboxykinase, GTP-dependent (COG1274; EC 4.1.1.32): FO059_RS15755 (WP_143909913.1, 609 aa)
  oxaloacetate + GTP = phosphoenolpyruvate + GDP + CO2
- SuhB, Archaeal fructose-1,6-bisphosphatase (COG0483; EC 3.1.3.11): FO059_RS10045 (WP_233266964.1, 288 aa), FO059_RS11525 (WP_143908912.1, 289 aa), FO059_RS13570 (WP_143909543.1, 261 aa)
  beta-D-fructose 1,6-bisphosphate + H2O = beta-D-fructose 6-phosphate + phosphate
Not found in this genome: PckA (COG1866), Fbp (COG0158), FbpC (COG3855)

Pathway or system: Gluconeogenesis.
